5-phospho-alpha-D-ribose 1-diphosphate biosynthesis in Secundilactobacillus folii

Class: Metabolic intermediate biosynthesis. Proteins placed by automatic annotation (unreviewed entries).

Sub-pathway: 5-phospho-alpha-D-ribose 1-diphosphate from D-ribose 5-phosphate (route I)
Step 1 of 1: ribose-phosphate diphosphokinase (EC 2.7.6.1). Genes: prs (GM612_09995, A0A7X2XWL6), prs (GM612_09585, A0A7X2XYY7)
  D-ribose 5-phosphate + ATP = 5-phospho-alpha-D-ribose 1-diphosphate + AMP + H(+) [RHEA:15609]

Not placed at a step:
Member: phosphopentomutase (EC 5.4.2.7). Genes: deoB (GM612_11580, A0A7X2XY88)
  2-deoxy-alpha-D-ribose 1-phosphate = 2-deoxy-D-ribose 5-phosphate [RHEA:27658]
  alpha-D-ribose 1-phosphate = D-ribose 5-phosphate [RHEA:18793]
